A KEGG organism pathway
Organism: Pseudorca crassidens (false killer whale)
Derived from the reference map by orthology, which does not show that the pathway is active here.
Only part of this genome's gene assignments is listed here.

[Reaction sequence 1 (genes listed for only part of it)]
(1) Ethanolamine => Ethanolamine phosphate. ATP + Ethanolamine <=> ADP + Ethanolamine phosphate (R01468, EC 2.7.1.82). Catalysed by choline/ethanolamine kinase: CHKB (137202655), CHKA (137229881).
(2) Ethanolamine phosphate => CDP-ethanolamine. CTP + Ethanolamine phosphate <=> Diphosphate + CDP-ethanolamine (R02038, EC 2.7.7.14). Catalysed by ethanolamine-phosphate cytidylyltransferase: PCYT2 (137211627).
(3) CDP-ethanolamine => Phosphatidylethanolamine. Reaction R02057.

[Reaction sequence 2 (genes listed for only part of it)]
(1) Choline => Choline phosphate. ATP + Choline <=> ADP + Choline phosphate (R01021, EC 2.7.1.32). Catalysed by choline/ethanolamine kinase: CHKB, CHKA.
(2) Choline phosphate => CDP-choline. CTP + Choline phosphate <=> Diphosphate + CDP-choline (R01890, EC 2.7.7.15). Catalysed by choline-phosphate cytidylyltransferase: PCYT1B (137216399), PCYT1A (137225089).
(3) CDP-choline => Phosphatidylcholine. Reaction R01321.

[Further reactions]
* Acetylcholine => Choline. Acetylcholine + H2O <=> Choline + Acetate (R01026, EC 3.1.1.7). Catalysed by acetylcholinesterase: ACHE (137206734).
* Choline phosphate => Choline. Choline phosphate + H2O <=> Choline + Orthophosphate (R06871, EC 3.1.3.75). Catalysed by phosphoethanolamine/phosphocholine phosphatase: PHOSPHO1 (137213121).
* Phosphatidylcholine => Phosphatidate. Phosphatidylcholine + H2O <=> Phosphatidate + Choline (R01310, EC 3.1.4.4). Catalysed by phospholipase D3/4: PLD3 (137214702), PLD4 (137221798).
* Phosphatidate => 1,2-Diacyl-sn-glycerol. Phosphatidate + H2O <=> 1,2-Diacyl-sn-glycerol + Orthophosphate (R02239, EC 3.1.3.4). Catalysed by phospholipid phosphatase: PLPP3 (137218780), PLPP1 (137221299), PLPP2 (137222802); phosphatidate phosphatase LPIN: LPIN2 (137203447), LPIN1 (137205453), LPIN3 (137207842).
* Phosphatidylcholine => 1-Acyl-sn-glycero-3-phosphocholine. Phosphatidylcholine + H2O <=> 1-Acyl-sn-glycero-3-phosphocholine + Fatty acid (R01315, EC 3.1.1.4). Catalysed by secretory phospholipase A2: PLA2G3 (137203643), PLA2G1B (137204168), PLA2G12B (137209214), PLA2G5 (137216476), LOC137216501 (137216501), PLA2G12A (137223499); phospholipase B1, membrane-associated: PLB1 (137205323); cytosolic phospholipase A2: PLA2G4A (137219825), PLA2G4B (137227760), PLA2G4E (137227785), PLA2G4D (137227790), PLA2G4F (137227807); calcium-independent phospholipase A2: PLA2G6 (137202462).
* 1-Acyl-sn-glycero-3-phosphocholine => Phosphatidylcholine. Acyl-CoA + 1-Acyl-sn-glycero-3-phosphocholine <=> CoA + Phosphatidylcholine (R01318, EC 2.3.1.23). Catalysed by lysophospholipid acyltransferase: LPCAT4 (137226657); lysophospholipid acyltransferase 5: LPCAT3 (137201571).
* 1-Acyl-sn-glycero-3-phosphocholine => sn-Glycero-3-phosphocholine. 1-Acyl-sn-glycero-3-phosphocholine + H2O <=> sn-Glycero-3-phosphocholine + Fatty acid (R02746, EC 3.1.1.5). Catalysed by lysophospholipase III: PLA2G15 (137214602); phospholipase B1, membrane-associated: PLB1; lysophospholipid hydrolase: PNPLA6 (137222553).
* sn-Glycero-3-phosphocholine => sn-Glycerol 3-phosphate + Choline. sn-Glycero-3-phosphocholine + H2O <=> Choline + sn-Glycerol 3-phosphate (R01030, EC 3.1.4.2). Catalysed by glycerophosphocholine phosphodiesterase: GDPD5 (137230623).
* sn-Glycerol 3-phosphate <=> Glycerone phosphate. sn-Glycerol 3-phosphate + NAD+ <=> Glycerone phosphate + NADH + H+ (R00842, EC 1.1.1.8). Catalysed by glycerol-3-phosphate dehydrogenase (NAD+): GPD1 (137201900), GPD1L (137232196).
* Glycerone phosphate => Acylglycerone phosphate. Acyl-CoA + Glycerone phosphate <=> CoA + Acylglycerone phosphate (R01013, EC 2.3.1.42). Catalysed by glyceronephosphate O-acyltransferase: GNPAT (137209428).
* 1-Acyl-sn-glycerol 3-phosphate => Phosphatidate. Phosphatidate + CoA <=> 1-Acyl-sn-glycerol 3-phosphate + Acyl-CoA (R02241, EC 2.3.1.51). Catalysed by lysocardiolipin and lysophospholipid acyltransferase: LCLAT1 (137205311); lysophosphatidic acid acyltransferase / lysophosphatidylinositol acyltransferase: AGPAT3 (137225515); lysophosphatidiate acyltransferase: AGPAT5 (137216127).
* 2-Acyl-sn-glycero-3-phosphocholine => sn-Glycero-3-phosphocholine. 2-Acyl-sn-glycero-3-phosphocholine + H2O <=> sn-Glycero-3-phosphocholine + Fatty acid (R02747, EC 3.1.1.5). Catalysed by lysophospholipase II: LYPLA2 (137217341); phospholipase B1, membrane-associated: PLB1; lysophospholipid hydrolase: PNPLA6.
* Phosphatidylethanolamine => Phosphatidate. Phosphatidylethanolamine + H2O <=> Ethanolamine + Phosphatidate (R02051, EC 3.1.4.4). Catalysed by phospholipase D3/4: PLD3, PLD4.
* Phosphatidylethanolamine => Ethanolamine phosphate + 1,2-Diacyl-sn-glycerol. Phosphatidylethanolamine + H2O <=> 1,2-Diacyl-sn-glycerol + Ethanolamine phosphate (R02052, EC 3.1.4.62). Catalysed by sphingomyelin synthase / ceramide phosphoethanolamine synthase / phosphatidylethanolamine phospholipase C: SGMS1 (137209040), SGMS2 (137223511); ceramide phosphoethanolamine synthase / phosphatidylethanolamine phospholipase C: SAMD8 (137209169).
* Ethanolamine phosphate => Ethanolamine. Ethanolamine phosphate + H2O <=> Ethanolamine + Orthophosphate (R06870, EC 3.1.3.75). Catalysed by phosphoethanolamine/phosphocholine phosphatase: PHOSPHO1.
* Phosphatidylethanolamine => 1-Acyl-sn-glycero-3-phosphoethanolamine. Phosphatidylethanolamine + H2O <=> 1-Acyl-sn-glycero-3-phosphoethanolamine + Fatty acid (R02053, EC 3.1.1.4). Catalysed by secretory phospholipase A2: PLA2G3, PLA2G1B, PLA2G12B, PLA2G5, LOC137216501, PLA2G12A; phospholipase B1, membrane-associated: PLB1; cytosolic phospholipase A2: PLA2G4A, PLA2G4B, PLA2G4E, PLA2G4D, PLA2G4F; calcium-independent phospholipase A2: PLA2G6.
* 1-Acyl-sn-glycero-3-phosphoethanolamine => sn-Glycero-3-phosphoethanolamine. 1-Acyl-sn-glycero-3-phosphoethanolamine + H2O <=> Fatty acid + sn-Glycero-3-phosphoethanolamine (R03416, EC 3.1.1.5). Catalysed by phospholipase B1, membrane-associated: PLB1; lysophospholipid hydrolase: PNPLA6.
* sn-Glycero-3-phosphoethanolamine => Ethanolamine + sn-Glycerol 3-phosphate. sn-Glycero-3-phosphoethanolamine + H2O <=> Ethanolamine + sn-Glycerol 3-phosphate (R01470, EC 3.1.4.2). Catalysed by glycerophosphocholine phosphodiesterase: GDPD5.
* 1-Acyl-sn-glycero-3-phosphoethanolamine => Phosphatidylethanolamine. Phosphatidylethanolamine + CoA <=> 1-Acyl-sn-glycero-3-phosphoethanolamine + Acyl-CoA (R04480, EC 2.3.1.23). Catalysed by lysophospholipid acyltransferase: LPCAT4; lysophospholipid acyltransferase 5: LPCAT3.
* 2-Acyl-sn-glycero-3-phosphoethanolamine => sn-Glycero-3-phosphoethanolamine. 2-Acyl-sn-glycero-3-phosphoethanolamine + H2O <=> Fatty acid + sn-Glycero-3-phosphoethanolamine (R03417, EC 3.1.1.5). Catalysed by lysophospholipase II: LYPLA2; phospholipase B1, membrane-associated: PLB1; lysophospholipid hydrolase: PNPLA6.
* Monolysocardiolipin => Cardiolipin. Acyl-CoA + Monolysocardiolipin <=> CoA + Cardiolipin (R09037, EC 2.3.1.-). Catalysed by lysocardiolipin and lysophospholipid acyltransferase: LCLAT1.
* 1-Acylglycerophosphoinositol => 1-Phosphatidyl-D-myo-inositol. Acyl-CoA + 1-Acylglycerophosphoinositol <=> CoA + 1-Phosphatidyl-D-myo-inositol (R09034, EC 2.3.1.-). Catalysed by lysocardiolipin and lysophospholipid acyltransferase: LCLAT1; lysophospholipid acyltransferase 7: MBOAT7 (137214828); lysophosphatidic acid acyltransferase / lysophosphatidylinositol acyltransferase: AGPAT3.
* 1-Acyl-sn-glycero-3-phosphoserine => Phosphatidylserine. Acyl-CoA + 1-Acyl-sn-glycero-3-phosphoserine <=> CoA + Phosphatidylserine (R09035, EC 2.3.1.-). Catalysed by lysophospholipid acyltransferase: LPCAT4; lysophospholipid acyltransferase 5: LPCAT3.
* 1-Acyl-sn-glycero-3-phosphoglycerol => Phosphatidylglycerol. Acyl-CoA + 1-Acyl-sn-glycero-3-phosphoglycerol <=> CoA + Phosphatidylglycerol (R09036, EC 2.3.1.-). Catalysed by lysophospholipid acyltransferase: LPCAT4; lysocardiolipin and lysophospholipid acyltransferase: LCLAT1; lysophosphatidylglycerol acyltransferase 1: LPGAT1 (137219852).

The pathway described above: Glycerophospholipid metabolism - Pseudorca crassidens (false killer whale)
KEGG pathway pcrs00564
Class: Metabolism > Lipid metabolism

[Modules complete in this genome]
* Phosphatidylethanolamine (PE) biosynthesis, ethanolamine => PE (M00092)
